Valine, leucine, and isoleucine metabolism in Methyloglobulus morosus KoM1
Subsystem of EMBL GEMs Methyloglobulus morosus KoM1, a genome-scale metabolic model of Methyloglobulus morosus KoM1. It holds 14 reactions and 8 genes.
The model file names no subsystems; reactions are grouped by the subsystem or pathway that their identifiers have in BiGG, VMH, KEGG or MetaCyc, so a group may be only a fragment of its pathway.

reaction | equation | compartment | EC | gene rule | PMID
2-aceto-2-hydroxybutanoate synthase | 2-Oxobutanoate + H+ + Pyruvate -> (S)-2-Aceto-2-hydroxybutanoate + CO2 | cytosol | 2.2.1.6 | - | -
Ketol-acid reductoisomerase (2-Acetolactate) | (S)-2-Aceto-2-hydroxybutanoate + H+ + NADPH <-> (R)-2,3-Dihydroxy-3-methylpentanoate + NADP+ | cytosol | 1.1.1.86 | WP_023496048.1 | -
Dihydroxy-acid dehydratase (2,3-dihydroxy-3-methylpentanoate) | (R)-2,3-Dihydroxy-3-methylpentanoate -> (S)-3-Methyl-2-oxopentanoate + H2O | cytosol | 4.2.1.9 | WP_023495648.1 | -
Isoleucine transaminase | 2-Oxoglutarate + L-Isoleucine <-> (S)-3-Methyl-2-oxopentanoate + L-Glutamate | cytosol | 2.6.1.42 | WP_023494680.1 | -
Leucine transaminase (irreversible) | 4-Methyl-2-oxopentanoate + L-Glutamate -> 2-Oxoglutarate + L-Leucine | cytosol | 2.6.1.67 | WP_023494680.1 | -
Valine transaminase | 2-Oxoglutarate + L-Valine <-> 3-Methyl-2-oxobutanoate + L-Glutamate | cytosol | 2.6.1.6 | WP_023494680.1 | -
2-isopropylmalate synthase | 3-Methyl-2-oxobutanoate + Acetyl-CoA + H2O -> 3-Carboxy-3-hydroxy-4-methylpentanoate + CoA + H+ | cytosol | 2.3.3.13 | WP_023494391.1 or WP_036307479.1 | -
2-isopropylmalate hydratase | 2-Isopropylmaleate + H2O <-> 3-Carboxy-3-hydroxy-4-methylpentanoate | cytosol | 4.2.1.33 | WP_023496059.1 and WP_023496060.1 | -
Acetolactate synthase | H+ + 2 Pyruvate -> (S)-2-Acetolactate + CO2 | cytosol | 2.2.1.6 | - | -
Ketol-acid reductoisomerase (2,3-dihydroxy-3-methylbutanoate) | (R)-2,3-Dihydroxy-3-methylbutanoate + NADP+ <-> (S)-2-Acetolactate + H+ + NADPH | cytosol | 1.1.1.86 | WP_023496048.1 | -
Dihydroxy-acid dehydratase (2,3-dihydroxy-3-methylbutanoate) | (R)-2,3-Dihydroxy-3-methylbutanoate -> 3-Methyl-2-oxobutanoate + H2O | cytosol | 4.2.1.9 | WP_023495648.1 | -
3-isopropylmalate dehydrogenase | 3-Carboxy-2-hydroxy-4-methylpentanoate + NAD+ -> 3-Carboxy-4-methyl-2-oxopentanoate + H+ + NADH | cytosol | 1.1.1.85 | WP_023494001.1 | -
2-Oxo-4-methyl-3-carboxypentanoate decarboxylation | 3-Carboxy-4-methyl-2-oxopentanoate + H+ -> 4-Methyl-2-oxopentanoate + CO2 | cytosol | 1.1.1.85 | none (spontaneous) | -
3-isopropylmalate dehydratase | 3-Carboxy-2-hydroxy-4-methylpentanoate <-> 2-Isopropylmaleate + H2O | cytosol | 4.2.1.33 | WP_023496059.1 and WP_023496060.1 | -